IMP biosynthesis via salvage pathway in Antarctobacter heliothermus

Class: Purine metabolism. Proteins placed by automatic annotation (unreviewed entries).

Sub-pathway: IMP from hypoxanthine
Step 1 of 1: hypoxanthine phosphoribosyltransferase (EC 2.4.2.8). Genes: hpt (ANTHELSMS3_02790, A0A222E5H1)
  IMP + diphosphate = hypoxanthine + 5-phospho-alpha-D-ribose 1-diphosphate [RHEA:17973]
  GMP + diphosphate = guanine + 5-phospho-alpha-D-ribose 1-diphosphate [RHEA:25424]
